UMP biosynthesis via de novo pathway in Poritiphilus flavus

Class: Pyrimidine metabolism. Proteins placed by automatic annotation (unreviewed entries).

Sub-pathway: (S)-dihydroorotate from bicarbonate
Step 1 of 3: carbamoyl-phosphate synthase (glutamine-hydrolyzing) (EC 6.3.5.5); glutaminase (EC 3.5.1.2). Genes: carA (GTQ38_19620, A0A6L9EJ75)
  hydrogencarbonate + L-glutamine + 2 ATP + H2O = carbamoyl phosphate + L-glutamate + 2 ADP + phosphate + 2 H(+) [RHEA:18633]
  L-glutamine + H2O = L-glutamate + NH4(+) [RHEA:15889]
Step 2 of 3: aspartate carbamoyltransferase (EC 2.1.3.2). Genes: pyrB (GTQ38_08730, A0A6L9EBP7)
  carbamoyl phosphate + L-aspartate = N-carbamoyl-L-aspartate + phosphate + H(+) [RHEA:20013]

Sub-pathway: orotate from (S)-dihydroorotate (quinone route)
Step 1 of 1: dihydroorotate dehydrogenase (quinone) (EC 1.3.5.2). Genes: pyrD (GTQ38_04385, A0A6L9E901)
  (S)-dihydroorotate + a quinone = orotate + a quinol [RHEA:30187]

Sub-pathway: UMP from orotate
Step 1 of 2: orotate phosphoribosyltransferase (EC 2.4.2.10). Genes: pyrE (GTQ38_07135, A0A6L9EB23)
  orotidine 5'-phosphate + diphosphate = orotate + 5-phospho-alpha-D-ribose 1-diphosphate [RHEA:10380]
Step 2 of 2: orotidine-5'-phosphate decarboxylase (EC 4.1.1.23). Genes: pyrF (GTQ38_04095, A0A6L9E8R0)
  orotidine 5'-phosphate + H(+) = UMP + CO2 [RHEA:11596]
